L-serine biosynthesis in Lacicoccus qingdaonensis

Class: Amino-acid biosynthesis. Proteins placed by automatic annotation (unreviewed entries).

Sub-pathway: L-serine from 3-phospho-D-glycerate
Step 1 of 3: phosphoglycerate dehydrogenase (EC 1.1.1.95); 2-oxoglutarate reductase (EC 1.1.1.399). Genes: SAMN05216216_10394 (A0A1G9BSU7)
  (2R)-3-phosphoglycerate + NAD(+) = 3-phosphooxypyruvate + NADH + H(+) [RHEA:12641]
  (R)-2-hydroxyglutarate + NAD(+) = 2-oxoglutarate + NADH + H(+) [RHEA:49612]
